Protein biosynthesis > ribosome biogenesis > large ribosomal subunit (LSU) > LSU proteome > component RPP3
Triticum turgidum, MapMan bin assignment (PLAZA 5.0)

Identifier: 17.1.2.1.48
Parent bin: Protein biosynthesis > ribosome biogenesis > large ribosomal subunit (LSU) > LSU proteome

Genes assigned to this bin (2):
- TRITD7Bv1G172210
- TRITD7Av1G226340
